Other glycan degradation - Rahnella aceris Y9602
KEGG pathway rah00511
Organism: Rahnella aceris Y9602 (Prokaryotes > Bacteria > Enterobacteria > Rahnella)
Genes are placed on KEGG's reference pathway by orthology. The organism may not use every step.
Class: Metabolism > Glycan biosynthesis and metabolism

Genes:
- Rahaq_3516: glycoside hydrolase family 2 TIM barrel [K01190; EC 3.2.1.23]
- Rahaq_0136: glycoside hydrolase family 2 TIM barrel [K12111; EC 3.2.1.23]
- Rahaq_0135: Conserved hypothetical protein CHP00022 [K12112]
